Isopentenyl diphosphate biosynthesis via DXP pathway in Nocardiopsis gilva YIM 90087

Class: Isoprenoid biosynthesis. Proteins placed by automatic annotation (unreviewed entries).

Sub-pathway: isopentenyl diphosphate from 1-deoxy-D-xylulose 5-phosphate
Step 1 of 6: 1-deoxy-D-xylulose-5-phosphate reductoisomerase (EC 1.1.1.267). Genes: dxr (CDO52_09300, A0A223SDA9)
  2-C-methyl-D-erythritol 4-phosphate + NADP(+) = 1-deoxy-D-xylulose 5-phosphate + NADPH + H(+) [RHEA:13717]
Step 2 of 6: 2-C-methyl-D-erythritol 4-phosphate cytidylyltransferase (EC 2.7.7.60). Genes: ispD (CDO52_24400, A0A223SBG9)
  2-C-methyl-D-erythritol 4-phosphate + CTP + H(+) = 4-CDP-2-C-methyl-D-erythritol + diphosphate [RHEA:13429]
Step 3 of 6: 4-(cytidine 5'-diphospho)-2-C-methyl-D-erythritol kinase (EC 2.7.1.148). Genes: ispE (CDO52_06350, A0A223S359)
  4-CDP-2-C-methyl-D-erythritol + ATP = 4-CDP-2-C-methyl-D-erythritol 2-phosphate + ADP + H(+) [RHEA:18437]
Step 4 of 6: 2-C-methyl-D-erythritol 2,4-cyclodiphosphate synthase (EC 4.6.1.12). Genes: ispF (CDO52_04785, A0A223S243)
  4-CDP-2-C-methyl-D-erythritol 2-phosphate = 2-C-methyl-D-erythritol 2,4-cyclic diphosphate + CMP [RHEA:23864]
Step 5 of 6: (E)-4-hydroxy-3-methylbut-2-enyl-diphosphate synthase (flavodoxin) (EC 1.17.7.3). Genes: ispG (CDO52_09310, A0A223S4A7)
  (2E)-4-hydroxy-3-methylbut-2-enyl diphosphate + oxidized [flavodoxin] + H2O + 2 H(+) = 2-C-methyl-D-erythritol 2,4-cyclic diphosphate + reduced [flavodoxin] [RHEA:43604]
Step 6 of 6: 4-hydroxy-3-methylbut-2-enyl diphosphate reductase (EC 1.17.7.4). Genes: ispH (CDO52_06770, A0A223S325)
  isopentenyl diphosphate + 2 oxidized [2Fe-2S]-[ferredoxin] + H2O = (2E)-4-hydroxy-3-methylbut-2-enyl diphosphate + 2 reduced [2Fe-2S]-[ferredoxin] + 2 H(+) [RHEA:24488]
  dimethylallyl diphosphate + 2 oxidized [2Fe-2S]-[ferredoxin] + H2O = (2E)-4-hydroxy-3-methylbut-2-enyl diphosphate + 2 reduced [2Fe-2S]-[ferredoxin] + 2 H(+) [RHEA:24825]
